Organism: Legionella oakridgensis ATCC 33761 = DSM 21215. Proteins placed by automatic annotation (unreviewed entries).

Member: glutathione gamma-glutamate hydrolase (EC 3.4.19.13); gamma-glutamyltransferase (EC 2.3.2.2). Genes: Loa_00554 (W0BCH6)
  an S-substituted glutathione + H2O = an S-substituted L-cysteinylglycine + L-glutamate [RHEA:59468]
  an N-terminal (5-L-glutamyl)-[peptide] + an alpha-amino acid = 5-L-glutamyl amino acid + an N-terminal L-alpha-aminoacyl-[peptide] [RHEA:23904]
  glutathione + H2O = L-cysteinylglycine + L-glutamate [RHEA:28807]

Pathway: glutathione metabolism (sulfur metabolism) in Legionella oakridgensis ATCC 33761 = DSM 21215.
